Selenocysteinyl-tRNA(Sec) biosynthesis in Gopherus agassizii

Class: Aminoacyl-tRNA biosynthesis. Proteins placed by automatic annotation (unreviewed entries).

Sub-pathway: selenocysteinyl-tRNA(Sec) from L-seryl-tRNA(Sec) (archaeal/eukaryal route)
Step 2 of 2: O-phospho-L-seryl-tRNA(Sec):L-selenocysteinyl-tRNA synthase (EC 2.9.1.2). Genes: ENSGAGG00000010403.1 (A0A452HFR0)
  O-phospho-L-seryl-tRNA(Sec) + selenophosphate + H2O = L-selenocysteinyl-tRNA(Sec) + 2 phosphate [RHEA:25041]
